Glycerophospholipid metabolism - Comamonas thiooxydans
KEGG pathway ctt00564
Organism: Comamonas thiooxydans (Prokaryotes > Bacteria > Betaproteobacteria > Comamonas)
Genes are placed on KEGG's reference pathway by orthology. The organism may not use every step.
Class: Metabolism > Lipid metabolism

[Reactions]
* 1,2-Diacyl-sn-glycerol => Phosphatidate. ATP + 1,2-Diacyl-sn-glycerol <=> ADP + Phosphatidate (R02240, EC 2.7.1.107). Catalysed by diacylglycerol kinase (ATP): CtCNB1_1652, CtCNB1_2480.
* Phosphatidylcholine => Choline phosphate + 1,2-Diacyl-sn-glycerol. Phosphatidylcholine + H2O <=> 1,2-Diacyl-sn-glycerol + Choline phosphate (R01312, EC 3.1.4.3). Catalysed by phospholipase C: CtCNB1_4380.
* sn-Glycerol 3-phosphate <=> Glycerone phosphate. sn-Glycerol 3-phosphate + NAD+ <=> Glycerone phosphate + NADH + H+ (R00842, EC 1.1.1.94). Catalysed by glycerol-3-phosphate dehydrogenase (NAD(P)+): CtCNB1_3885.
* 1-Acyl-sn-glycerol 3-phosphate => Phosphatidate. Phosphatidate + CoA <=> 1-Acyl-sn-glycerol 3-phosphate + Acyl-CoA (R02241, EC 2.3.1.51). Catalysed by 1-acyl-sn-glycerol-3-phosphate acyltransferase: CtCNB1_3978, CtCNB1_4238.
* sn-Glycerol 3-phosphate <=> Glycerone phosphate. sn-Glycerol 3-phosphate + NADP+ <=> Glycerone phosphate + NADPH + H+ (R00844, EC 1.1.1.94). Catalysed by glycerol-3-phosphate dehydrogenase (NAD(P)+): CtCNB1_3885.
* sn-Glycerol 3-phosphate <=> Glycerone phosphate. sn-Glycerol 3-phosphate + FAD <=> Glycerone phosphate + FADH2 (R00848, EC 1.1.5.3). Catalysed by glycerol-3-phosphate dehydrogenase: CtCNB1_4444.
* sn-Glycerol 3-phosphate => 1-Acyl-sn-glycerol 3-phosphate. Acyl phosphate + sn-Glycerol 3-phosphate <=> 1-Acyl-sn-glycerol 3-phosphate + Orthophosphate (R12241, EC 2.3.1.275). Catalysed by acyl phosphate:glycerol-3-phosphate acyltransferase: CtCNB1_1752.
* Phosphatidylethanolamine => Ethanolamine phosphate + 1,2-Diacyl-sn-glycerol. Phosphatidylethanolamine + H2O <=> 1,2-Diacyl-sn-glycerol + Ethanolamine phosphate (R02052, EC 3.1.4.3). Catalysed by phospholipase C: CtCNB1_4380.
* Phosphatidylglycerol => 1,2-Diacyl-sn-glycerol + 1,2-Diacyl-sn-glycerol. Phosphatidylglycerol + H2O <=> 1,2-Diacyl-sn-glycerol + sn-Glycerol 3-phosphate (R02027, EC 3.1.4.3). Catalysed by phospholipase C: CtCNB1_4380.

[Modules complete in this genome]
* Phosphatidylethanolamine (PE) biosynthesis, PA => PS => PE (M00093)
